Target: Dusp6
Organism: Rattus norvegicus (translated from human by orthology)
Evidence: text mining, prediction, high-throughput screens or automatic expansion of pathway diagrams; not curated as such by hand
Identifier: Q64346
Protein name: Dual specificity protein phosphatase 6

Text-mined or predicted regulation:
Mtor acts on Dusp6 [REACH; PMID 22812510, 25568665]
Egf acts on Dusp6 [Sparser; PMID 31151270]
P2rx7 acts on Dusp6 [Sparser; PMID 31151270]
Prdm14 regulates transcription of Dusp6 [PAZAR, DoRothEA confidence D; PMID 20953172]
Transcription factors without a cited paper, each regulates transcription of Dusp6: A6IXY6, A6K7B1, Ep300, Zfp263 [ENCODE-proximal]; A6JX14, Arid2, Hbp1, Smad3, Smad4 [ReMap, DoRothEA confidence D]; Egr1, Fos [ARACNe-GTEx, PAZAR, DoRothEA confidence D]; Etv1 [ARACNe-GTEx, ReMap, DoRothEA confidence C]; Foxa1, Gata2 [ENCODE-proximal, PAZAR, DoRothEA confidence D]; Foxp1, Gata3, Hnf4a, Mitf, Tal1, Tfap2c, Tp53 [PAZAR, DoRothEA confidence D]; Sox13 [JASPAR, ReMap, DoRothEA confidence C]
Phosphorylation at Ser159 by Mtor [REACH; PMID 22812510, 25568665]
Phosphorylation at Ser197 by Mtor [REACH; PMID 25568665]; P2rx7 [Sparser; PMID 31151270]; Egf [Sparser; PMID 31151270]
Phosphorylation at Ser331 by Mapk3 [PhosphoNetworks]; Mapk1 [PhosphoNetworks]